Organism: Brassica rapa
Source: MapMan bin assignment (PLAZA 5.0)

Genes assigned to this bin (5):
BraA09t42079Z, BraA03t11068Z, BraA05t20603Z, BraA05t20245Z, BraA01t02155Z

MapMan bin: Lipid metabolism > glycerolipid biosynthesis > phosphatidylcholine > CTP:phosphorylcholine cytidylyltransferase
Identifier: 5.2.5.3
Parent bin: Lipid metabolism > glycerolipid biosynthesis > phosphatidylcholine
